One subsystem of Gut microbiome atlas model msp_0466, a genome-scale metabolic model of unclassified Sutterella (metagenomic species pangenome msp_0466): 17 reactions.
The model file names no subsystems; reactions are grouped by the subsystem or pathway that their identifiers have in BiGG, VMH, KEGG or MetaCyc, so a group may be only a fragment of its pathway.

1. 5-Aminolevulinate hydro-lyase(adding 5-aminolevulinate and, EC 4.2.1.24
   2 5-Aminolevulinate -> 2 H2O + H+ + Porphobilinogen  (cytosol)

2. Porphobilinogen ammonia-lyase (polymerizing), EC 2.5.1.61, 4.3.1.8
   H2O + 4 Porphobilinogen -> 4 NH3 + Hydroxymethylbilane  (cytosol)

3. Hydroxymethylbilane hydro-lyase(cyclizing), EC 4.2.1.75
   Hydroxymethylbilane <-> H2O + UroporphyrinogenIII  (cytosol)

4. S-Adenosyl-L-methionine:uroporphyrin-III C-methyltransferase, EC 2.1.1.107
   2 S-Adenosyl-L-methionine + UroporphyrinogenIII <-> 2 S-Adenosyl-homocysteine + 2 H+ + Precorrin 2  (cytosol)

5. S-adenosyl-L-methionine:precorrin-4 C11 methyltransferase, EC 2.1.1.133
   S-Adenosyl-L-methionine + Precorrin 4 <-> S-Adenosyl-homocysteine + H+ + Precorrin 5  (cytosol)

6. cobalt-precorrin-4 methyltransferase, EC 2.1.1.133
   S-Adenosyl-L-methionine + Cobalt-precorrin 4 <-> S-Adenosyl-homocysteine + Cobalt-precorrin 5  (cytosol)

7. rxn07587, EC 2.1.1.195
   S-Adenosyl-homocysteine + H+ + Cobalt-precorrin 6 -> S-Adenosyl-L-methionine + Cobalt-precorrin 5B  (cytosol)

8. coproporphyrinogen-III:S-adenosyl-L-methionine, EC 1.3.99.22
   2 S-Adenosyl-L-methionine + CoproporphyrinogenIII <-> 2 CO2 + 2 L-Methionine + ProtoporphyrinogenIX + 2 5'-Deoxyadenosine  (cytosol)

9. rxn07588, EC 2.1.1.-, 2.1.1.132
   S-Adenosyl-homocysteine + H+ + Cobalt-precorrin 7 -> S-Adenosyl-L-methionine + Cobalt-precorrin 6B  (cytosol)

10. Uroporphyrinogen-III carboxy-lyase, EC 4.1.1.37
   4 H+ + UroporphyrinogenIII <-> 4 CO2 + CoproporphyrinogenIII  (cytosol)

11. Protoporphyrin ferro-lyase, EC 4.99.1.1
   Protoporphyrin + Fe2+ -> Heme + 2 H+  (cytosol)

12. (S)-4-Amino-5-oxopentanoate 4,5-aminomutase, EC 5.4.3.8
   5-Aminolevulinate <-> L-Glutamate1-semialdehyde  (cytosol)

13. L-glutamate-semialdehyde: NADP+, EC 1.2.1.70
   NADPH + H+ + L-Glutamyl-tRNA-Glu <-> NADP + L-Glutamate1-semialdehyde + tRNA-Glu  (cytosol)

14. L-Glutamate:tRNA(Glu) ligase (AMP-forming), EC 6.1.1.17, 6.1.1.24
   ATP + L-Glutamate + H+ + tRNA-Glu -> PPi + AMP + L-Glutamyl-tRNA-Glu  (cytosol)

15. Uroporphyrinogen I carboxy-lyase, EC 4.1.1.37
   4 H+ + UroporphyrinogenI <-> 4 CO2 + CoproporphyrinogenI  (cytosol)

16. sirohydrochlorin cobalt-lyase, EC 4.99.1.3
   Cobalt-precorrin 2 -> 2 H+ + Co2+ + Sirohydrochlorin  (cytosol)

17. cobaltochelatase, EC 6.6.1.2
   H2O + ATP + Co2+ + Hydrogenobyrinate diamide <-> ADP + Phosphate + 2 H+ + Cob(II)yrinate diamide  (cytosol)

Subsystem: Porphyrin and chlorophyll metabolism